# KEGG_CYTOCHROME_B-561

Organism: Populus trichocarpa
Source: PlantGSEA

cytochrome b-561

Genes (1):
Potri.017G111700
